One subsystem of Photobacterium_phosphoreum_S20_bc16__testmultiplegenomes.RAST.fbamodel (TheMEMOLab/SalmonMicrobialGenomeAtlas_SMGA), a genome-scale metabolic model of Photobacterium phosphoreum: 12 reactions and 10 genes.
The model file names no subsystems; reactions are grouped by the subsystem or pathway that their identifiers have in BiGG, VMH, KEGG or MetaCyc, so a group may be only a fragment of its pathway.

reaction | equation | compartment | EC | gene rule | PMID
rxn03012 | L-2-Amino-6-oxopimelate -> H2O + H+ + tetrahydrodipicolinate | cytosol_0 | 3.5.99.- | unknown gene | -
Succinyl CoA 2 3 4 5 tetrahydropyridine 2 6 dicarboxylate N succinyltransferase | H2O + Succinyl-CoA + tetrahydrodipicolinate -> CoA + N-Succinyl-L-2-amino-6-oxopimelate | cytosol_0 | 2.3.1.117 | Photobacterium_phosphoreum_S20_bc16__testmultiplegenomes.RAST.CDS.2326 | -
N Succinyl L 2 6 diaminoheptanedioate 2 oxoglutarate amino transferase | L-Glutamate + N-Succinyl-L-2-amino-6-oxopimelate -> N-Succinyl-L-2,6-diaminopimelate + 2-Oxoglutarate | cytosol_0 | 2.6.1.17 | unknown gene | -
N-Succinyl-LL-2,6-diaminoheptanedioate amidohydrolase | H2O + N-Succinyl-L-2,6-diaminopimelate <-> Succinate + LL-2,6-Diaminopimelate | cytosol_0 | 3.5.1.18 | Photobacterium_phosphoreum_S20_bc16__testmultiplegenomes.RAST.CDS.2671 or Photobacterium_phosphoreum_S20_bc16__testmultiplegenomes.RAST.CDS.1098 | -
LL-2,6-Diaminoheptanedioate 2-epimerase | LL-2,6-Diaminopimelate <-> meso-2,6-Diaminopimelate | cytosol_0 | 5.1.1.7 | Photobacterium_phosphoreum_S20_bc16__testmultiplegenomes.RAST.CDS.1695 | -
UDP N acetylmuramoyl L alanyl D glutamate L meso 2 6 diaminoheptanedioate gamma ligase ADP forming | ATP + meso-2,6-Diaminopimelate + UDP-N-acetylmuramoyl-L-alanyl-D-glutamate -> ADP + Phosphate + H+ + UDP-N-acetylmuramoyl-L-alanyl-D-gamma-glutamyl-meso-2-6-diaminopimelate | cytosol_0 | 6.3.2.13 | Photobacterium_phosphoreum_S20_bc16__testmultiplegenomes.RAST.CDS.2148 or Photobacterium_phosphoreum_S20_bc16__testmultiplegenomes.RAST.CDS.2147 | -
UDP N acetylmuramoyl L alanyl D glutamyl meso 2 6 diaminoheptanedioate D alanyl D alanine ligaseADP forming | ATP + Ala-Ala + UDP-N-acetylmuramoyl-L-alanyl-D-gamma-glutamyl-meso-2-6-diaminopimelate -> ADP + Phosphate + H+ + UDP-N-acetylmuramoyl-L-alanyl-D-glutamyl-6-carboxy-L-lysyl-D-alanyl- D-alanine | cytosol_0 | 6.3.2.10, 6.3.2.15 | Photobacterium_phosphoreum_S20_bc16__testmultiplegenomes.RAST.CDS.2149 | -
meso 2 6 diaminoheptanedioate carboxy lyase L lysine forming | H+ + meso-2,6-Diaminopimelate -> CO2 + L-Lysine | cytosol_0 | 4.1.1.20 | Photobacterium_phosphoreum_S20_bc16__testmultiplegenomes.RAST.CDS.1696 | -
2,3,4,5-Tetrahydrodipicolinate:NADP+ oxidoreductase | NADP + tetrahydrodipicolinate <-> NADPH + H+ + Dihydrodipicolinate | cytosol_0 | 1.3.1.26 | Photobacterium_phosphoreum_S20_bc16__testmultiplegenomes.RAST.CDS.1314 | -
2,3,4,5-tetrahydrodipicolinate:NADP+ 4-oxidoreductase | H2O + NADP + tetrahydrodipicolinate <-> NADPH + H+ + (2S,4S)-4-Hydroxy-2,3,4,5-tetrahydrodipicolinate | cytosol_0 | - | Photobacterium_phosphoreum_S20_bc16__testmultiplegenomes.RAST.CDS.1314 | -
L-aspartate-4-semialdehyde hydro-lyase [adding pyruvate and cyclizing; (2S,4S)-4-hydroxy-2,3,4,5-tetrahydrodipicolinate-forming] | Pyruvate + L-Aspartate4-semialdehyde <-> H2O + H+ + (2S,4S)-4-Hydroxy-2,3,4,5-tetrahydrodipicolinate | cytosol_0 | 4.3.3.7 | Photobacterium_phosphoreum_S20_bc16__testmultiplegenomes.RAST.CDS.2423 | -
2,3,4,5-tetrahydrodipicolinate:NAD+ 4-oxidoreductase | H2O + NAD + tetrahydrodipicolinate <-> NADH + H+ + (2S,4S)-4-Hydroxy-2,3,4,5-tetrahydrodipicolinate | cytosol_0 | 1.17.1.8 | Photobacterium_phosphoreum_S20_bc16__testmultiplegenomes.RAST.CDS.1314 | -

Subsystem: Lysine biosynthesis